Lysine biosynthesis - Lacunimicrobium album
KEGG pathway lalu00300
Organism: Lacunimicrobium album (Prokaryotes > Bacteria > Planctomycetota > Lacunimicrobium)
Genes are placed on KEGG's reference pathway by orthology. The organism may not use every step.
Only part of this genome's gene assignments is listed here.
Class: Metabolism > Amino acid metabolism

Reactions
LL-2,6-Diaminoheptanedioate <=> meso-2,6-Diaminoheptanedioate (R02735, EC 5.1.1.7). Catalysed by diaminopimelate epimerase: dapF (SH248x_003763).
